Organism: Bifidobacterium castoris. Proteins placed by automatic annotation (unreviewed entries).

Sub-pathway: dUMP from dCTP
Step 1 of 1: dCTP deaminase (dUMP-forming) (EC 3.5.4.30). Genes: dcd (D2E22_2020, A0A430F4C7)
  dCTP + 2 H2O = dUMP + NH4(+) + diphosphate [RHEA:19205]

Sub-pathway: dUMP from dCTP (dUTP route)
Step 2 of 2: dUTP diphosphatase (EC 3.6.1.23). Genes: dut (D2E22_0003, A0A430F9Q9)
  dUTP + H2O = dUMP + diphosphate + H(+) [RHEA:10248]

Pathway: dUMP biosynthesis (pyrimidine metabolism) in Bifidobacterium castoris.
